Organism: Gallus gallus

Inferred computationally, by protein orthology, from the curated human pathway; names of forms and residue numbers follow that pathway's proteins.

Steps, following the curated links (steps without a link are placed after those that make their inputs):

Reaction 1: Loading of dopamine into synaptic veiscles
Inputs: DA [cytosol]
Outputs: DA [clathrin-sculpted monoamine transport vesicle lumen]
Catalyst: SLC18A2 [clathrin-sculpted monoamine transport vesicle membrane], monoamine transmembrane transporter activity
Where:
  DA = dopaminium(1+)
Evidence (PubMed): 8095030, 17766642
Follows, from another pathway: Dopa is decarboxylated to dopamine
Next: step 2
Leads on, in another pathway, to: Noradrenalin synaptic vesicle docking and priming; Dopamine is oxidised to noradrenaline

Reaction 2: Dopamine synaptic vesicle docking and priming
Inputs: RIMS1:UNC13B:BZRAP1:Alpha-liprin [plasma membrane] + Synapsin [clathrin-sculpted monoamine transport vesicle membrane] + SNAP25 {S-palmitoyl-L-cysteine at 85, S-palmitoyl-L-cysteine at 88, S-palmitoyl-L-cysteine at 90, S-palmitoyl-L-cysteine at 92} [plasma membrane] + STXBP1-1 [cytosol] + CPLX1 [cytosol] + STX1A [plasma membrane] + Dopamine loaded synaptic vesicle [clathrin-sculpted monoamine transport vesicle membrane]
Outputs: Docked dopamine loaded synaptic vesicle [plasma membrane]
Catalyst: Dopamine loaded synaptic vesicle [clathrin-sculpted monoamine transport vesicle membrane], SNARE binding
Positive regulators: LIN7:CASK:APBA1 [plasma membrane]
Where:
  RIMS1:UNC13B:BZRAP1:Alpha-liprin = complex of Alpha-liprins, TSPOAP1, RIMS1, UNC13B
  Alpha-liprins = any of PPFIA1, PPFIA2, PPFIA4
  Synapsin = any of A0A8V0X654, SYN2, SYN3
  Dopamine loaded synaptic vesicle = complex of DA, SYT1, RAB3A, Ghost homologue of VAMP2, SLC18A2
  Docked dopamine loaded synaptic vesicle = complex of RIMS1:UNC13B:BZRAP1:Alpha-liprin, Synapsin, SNAP25 {S-palmitoyl-L-cysteine at 85, S-palmitoyl-L-cysteine at 88, S-palmitoyl-L-cysteine at 90, S-palmitoyl-L-cysteine at 92}, STXBP1-1, CPLX1, STX1A, Dopamine loaded synaptic vesicle
  LIN7:CASK:APBA1 = complex of CASK, LIN7C, APBA1
Evidence (PubMed): 18617632, 15935055, 10748113, 16732694, 10449403, 10440375, 22026965, 21241895, 9701566, 17989281, 11797009

Reaction 3: LIN7, CASK and APBA1 bind
Inputs: CASK [cytosol] + LIN7C [plasma membrane] + APBA1 [cytosol]
Outputs: LIN7:CASK:APBA1 [plasma membrane]
Evidence (PubMed): 9753324

Members (19): A0A8V0X654, APBA1, CASK, CPLX1, LIN7C, PPFIA1, PPFIA2, PPFIA4, RAB3A, RIMS1, SLC18A2, SNAP25, STX1A, STXBP1, SYN2, SYN3, SYT1, TSPOAP1, UNC13B

Name of the pathway: Dopamine Neurotransmitter Release Cycle
Reactome R-GGA-212676; GO: neurotransmitter transport (GO:0006836)

Part of: Neurotransmitter release cycle

Evidence (PubMed): 16613554